# N-Glycan biosynthesis - Ornithodoros turicata (relapsing fever tick)
KEGG pathway oti00510
Organism: Ornithodoros turicata (relapsing fever tick) (Eukaryotes > Animals > other Arthropods > Chelicerates)
Genes are placed on KEGG's reference pathway by orthology. The organism may not use every step.
Only part of this genome's gene assignments is listed here.
Class: Metabolism > Glycan biosynthesis and metabolism

Reactions:
  (Glc)3 (GlcNAc)2 (Man)9 (PP-Dol)1 + Protein asparagine => Dolichyl diphosphate + (Glc)3 (GlcNAc)2 (Man)9 (Asn)1. Protein asparagine + G00008 <=> Dolichyl diphosphate + G00009 (R05976, EC 2.4.99.18). Catalysed by dolichyl-diphosphooligosaccharide---protein glycosyltransferase subunit DDOST/WBP1: Ost48 (135371191); dolichyl-diphosphooligosaccharide---protein glycosyltransferase subunit MAGT1/TUSC3: Ostgamma (135394422); oligosaccharyltransferase complex subunit OSTC: 135368701.
  Dolichyl diphosphate => Dolichyl phosphate. Dolichyl diphosphate + H2O <=> Dolichyl phosphate + Orthophosphate (R01004, EC 3.6.1.43). Catalysed by dolichyldiphosphatase: 135368210.
